One subsystem of EMBL GEMs Paraburkholderia sartisoli LMG 24000, a genome-scale metabolic model of Paraburkholderia sartisoli LMG 24000: 3 reactions and 2 genes.
The model file names no subsystems; reactions are grouped by the subsystem or pathway that their identifiers have in BiGG, VMH, KEGG or MetaCyc, so a group may be only a fragment of its pathway.

1. Ribitol transport in via proton symporter
   H+ [extracellular space] + Ribitol [extracellular space] => H+ [cytosol] + Ribitol [cytosol]

2. Ribitol dehydrogenase, EC 1.1.1.56
   NAD+ + Ribitol <=> H+ + NADH + D-Ribulose  (cytosol)
   Genes: WP_090536267.1

3. RBK Dr, EC 2.7.1.16, 2.7.1.47
   ATP + D-Ribulose => ADP + H+ + D-Ribulose 5-phosphate  (cytosol)
   Genes: WP_090536268.1

Genes: WP_090536268.1, WP_090536267.1

Subsystem: Pentose and glucuronate interconversions